linoleate biosynthesis I (plants)

Organism: Prunus avium
Source: SweetcherryCyc enzyme list, placed on PMN pathways by enzyme name (computationally predicted pathway/genome database)

Identifier: PWY-5995
Pathway class: Linoleate Biosynthesis
Linked pathways: oleoyl-CoA -> oleate biosynthesis I (plants); a [glycerolipid]-linoleate -> α-linolenate biosynthesis I (plants and red algae)
Evidence in the reference record: curator inference

Summary (from the reference record of this pathway):
Linoleate (18:2) is a polyunsaturated fatty acid that is abundant in many vegetable oils, especially safflower and sunflower oils. It is an essential dietary requirement for all mammals that lack the delta12 desaturase that produces it. Linolenate (18:3), a further desaturated form from linoleate is the precursor of plant hormone jasmonic acids. Linoleate is derived from oleate (18:1). The second double bound was inserted after oleate is attached to lipids (see glycolipid desaturation, phospholipid desaturation). As depicted here, free oleate after released from oleoyl-[acp], is activated as oleoyl-CoA. Oleoyl-CoA is then incorporated into lipids and is further desaturated to linoleoyl groups.

Steps:
1. oleoyl-CoA + a glycerolipid <=> a [glycerolipid]-oleate + coenzyme A (EC 2.3.1.23; RXN-9670)
   no enzyme is linked to this step in the database
2. a [glycerolipid]-oleate + 2 reduced ferredoxin [iron-sulfur] cluster + dioxygen + 2 H+ => a [glycerolipid]-linoleate + 2 oxidized ferredoxin [iron-sulfur] cluster + 2 H2O (EC 1.14.19.23; RXN-16036)
   no enzyme is linked to this step in the database
3. a [glycerolipid]-oleate + 2 ferrocytochrome b5 + dioxygen + 2 H+ => a [glycerolipid]-linoleate + 2 ferricytochrome b5 + 2 H2O (EC 1.14.19.22; RXN-9669)
   enzyme: oleoyl-lipid 12-desaturase, encoded by PAV_SC0001974.1_G080.1.MK, PAV_SC0000557.1_G1050.1.MK
   follows step 1
4. a [glycerolipid]-linoleate + coenzyme A => linoleoyl-CoA + a glycerolipid (EC 2.3.1.23; RXN-16045)
   no enzyme is linked to this step in the database
   follows step 2

Genes (2): PAV_SC0001974.1_G080.1.MK, PAV_SC0000557.1_G1050.1.MK
